RNA biosynthesis > RNA polymerase II-dependent transcription > transcription co-activation > MEDIATOR complex > middle module > component MED10
Acer truncatum, MapMan bin assignment (PLAZA 5.0)

Identifier: 15.3.4.4.2.4
Parent bin: RNA biosynthesis > RNA polymerase II-dependent transcription > transcription co-activation > MEDIATOR complex > middle module

Genes assigned to this bin (2):
- Atru.chr3.1913
- Atru.chr9.1879
